Vesicle trafficking > endocytic trafficking > ESCRT-mediated sorting > ESCRT-II complex > component VPS25
Coffea canephora, MapMan bin assignment (PLAZA 5.0)

Identifier: 22.4.1.2.2
Parent bin: Vesicle trafficking > endocytic trafficking > ESCRT-mediated sorting > ESCRT-II complex

Genes assigned to this bin (1):
- Cc08_g03740
